L-valine biosynthesis in Limnohabitans curvus

Class: Amino-acid biosynthesis. Proteins placed by automatic annotation (unreviewed entries).

Sub-pathway: L-valine from pyruvate
Step 1 of 4: acetolactate synthase (EC 2.2.1.6). Genes: B9Z44_00415 (A0A315EJV9), B9Z44_00420 (A0A315ELU4)
  2 pyruvate + H(+) = (2S)-2-acetolactate + CO2 [RHEA:25249]
Step 2 of 4: ketol-acid reductoisomerase (NADP(+)) (EC 1.1.1.86); ketol-acid reductoisomerase [NAD(P)(+)] (EC 1.1.1.383). Genes: ilvC (B9Z44_00410, A0A315ELZ8)
  (2R)-2,3-dihydroxy-3-methylbutanoate + NADP(+) = (2S)-2-acetolactate + NADPH + H(+) [RHEA:22068]
  (2R,3R)-2,3-dihydroxy-3-methylpentanoate + NADP(+) = (S)-2-ethyl-2-hydroxy-3-oxobutanoate + NADPH + H(+) [RHEA:13493]
Step 3 of 4: dihydroxy-acid dehydratase (EC 4.2.1.9). Genes: ilvD (B9Z44_01490, A0A315EKH1)
  (2R)-2,3-dihydroxy-3-methylbutanoate = 3-methyl-2-oxobutanoate + H2O [RHEA:24809]
  (2R,3R)-2,3-dihydroxy-3-methylpentanoate = (S)-3-methyl-2-oxopentanoate + H2O [RHEA:27694]
Step 4 of 4: branched-chain-amino-acid transaminase (EC 2.6.1.42). Genes: ilvE (B9Z44_07655, A0A315ERR1)
  L-leucine + 2-oxoglutarate = 4-methyl-2-oxopentanoate + L-glutamate [RHEA:18321]
  L-valine + 2-oxoglutarate = 3-methyl-2-oxobutanoate + L-glutamate [RHEA:24813]
  L-isoleucine + 2-oxoglutarate = (S)-3-methyl-2-oxopentanoate + L-glutamate [RHEA:24801]
